Chorismate biosynthesis in Gracilibacillus salitolerans

Class: Metabolic intermediate biosynthesis. Proteins placed by automatic annotation (unreviewed entries).

Sub-pathway: chorismate from D-erythrose 4-phosphate and phosphoenolpyruvate
Step 2 of 7: 3-dehydroquinate synthase (EC 4.2.3.4). Genes: aroB (GI584_12435, A0A5Q2TKX2)
  7-phospho-2-dehydro-3-deoxy-D-arabino-heptonate = 3-dehydroquinate + phosphate [RHEA:21968]
Step 3 of 7: 3-dehydroquinate dehydratase (EC 4.2.1.10). Genes: aroQ (GI584_13025, A0A5Q2TJ35)
  3-dehydroquinate = 3-dehydroshikimate + H2O [RHEA:21096]
Step 4 of 7: shikimate dehydrogenase (NADP(+)) (EC 1.1.1.25). Genes: aroE (GI584_13745, A0A5Q2TPX3)
  shikimate + NADP(+) = 3-dehydroshikimate + NADPH + H(+) [RHEA:17737]
Step 5 of 7: shikimate kinase (EC 2.7.1.71). Genes: aroK (GI584_13070, A0A5Q2TLR1)
  shikimate + ATP = 3-phosphoshikimate + ADP + H(+) [RHEA:13121]
Step 6 of 7: 3-phosphoshikimate 1-carboxyvinyltransferase (EC 2.5.1.19). Genes: aroA (GI584_12415, A0A5Q2TL22)
  3-phosphoshikimate + phosphoenolpyruvate = 5-O-(1-carboxyvinyl)-3-phosphoshikimate + phosphate [RHEA:21256]
Step 7 of 7: chorismate synthase (EC 4.2.3.5). Genes: aroC (GI584_12440, A0A5Q2TL49)
  5-O-(1-carboxyvinyl)-3-phosphoshikimate = chorismate + phosphate [RHEA:21020]
